AGORA2 Candidatus Soleaferrea massiliensis AP7, a genome-scale metabolic model of Candidatus Soleaferrea massiliensis AP7: subsystems with one or two reactions

Fatty acid oxidation
1. Acetyl Coenzyme A Acp Transacylase, EC 2.3.1.38
   acyl carrier protein + Acetyl-CoA <-> Acetyl-ACP + CoA  (cytosol)
   Genes: (BN348_RS09890 or BN348_RS03305) and BN348_RS03315
2. Malonyl Coenzyme A-Acp Transacylase, EC 2.3.1.85
   acyl carrier protein + Malonyl-CoA <-> CoA + Malonyl-[acyl-carrier protein]  (cytosol)
   Genes: BN348_RS03300

Stickland reaction
1. acetyl-phosphate ammonia:thioredoxin disulfide;?Ñ?è oxidoreductase(glycine-forming);?Ñ?è
   Acetyl phosphate + H2O + Ammonium + Oxidized thioredoxin <-> Glycine + H+ + phosphate + Reduced thioredoxin  (cytosol)

Glutathione metabolism
1. Alanyl Aminopeptidase (Cys-Gly), EC 3.4.11.1, 3.4.11.2, 3.4.11.23, 3.4.13.-, 3.4.13.18
   L-cysteinylglycine + H2O -> L-cysteine + Glycine  (cytosol)
   Genes: BN348_RS10915 or BN348_RS08620

Biotin metabolism
1. biotin-carboxyl-carrier-protein:carbon-dioxide ligase (ADP-forming)
   Holocarboxylase (biotin covalent bound to Lys residue of apoC) + ATP + Bicarbonate -> ADP + Carboxybiotin-carboxyl-carrier protein + H+ + phosphate  (cytosol)
   Genes: unknown gene and BN348_RS03320 and BN348_RS03330 and BN348_RS09120

Benzoate degradation
1. 4-carboxymuconolactone decarboxylase, EC 4.1.1.44
   2-Carboxy-2,5-dihydro-5-oxofuran-2-acetate + H+ -> 5-Oxo-4,5-dihydrofuran-2-acetate + CO2  (cytosol)
   Genes: BN348_RS06625

Heme synthesis
1. Coproporphyrinogen Oxidase (O2 Required), EC 1.3.3.3
   Coproporphyrinogen III + 2 H+ + O2 -> 2 CO2 + 2 H2O + Protoporphyrinogen IX  (cytosol)
   Genes: BN348_RS02755

Nucleotide sugar metabolism
1. Glucose-1-Phosphate Thymidylyltransferase, EC 2.7.7.24
   dTTP + D-Glucose 1-phosphate + H+ -> dTDP-glucose(2-) + Diphosphate  (cytosol)
   Genes: BN348_RS12505
2. DTDPglucose 4, 6-Dehydratase, EC 4.2.1.46
   dTDP-glucose(2-) -> dTDP-4-dehydro-6-deoxy-alpha-D-glucose(2-) + H2O  (cytosol)
   Genes: BN348_RS12500

Miscellaneous
1. Carboxylic Acid Dissociation, EC 4.2.1.1
   CO2 + H2O <-> H+ + Bicarbonate  (cytosol)

Inositol phosphate metabolism
1. inositol 2 dehydrogenase, EC 1.1.1.18
   myo-inositol + NAD+ -> 2-Inosose + H+ + NADH  (cytosol)
   Genes: BN348_RS09055

Squalene and cholesterol synthesis
1. Isopentenyl-Diphosphate D-Isomerase, EC 5.3.3.2
   Isopentenyl diphosphate <-> Dimethylallyl diphosphate  (cytosol)

Naphthalene degradation
1. Spore photoproduct lyase (EC 4.1.99.-)
   2-Methylnaphthalene + Fumarate -> Naphthyl-2-methyl-succinic acid  (cytosol)
   Genes: BN348_RS12645

Unassigned
1. Oxaloacetate Decarboxylase, EC 1.1.1.38, 1.1.1.40, 4.1.1.-, 4.1.1.3
   H+ + Oxaloacetate -> CO2 + Pyruvate  (cytosol)
   Genes: BN348_RS09155 or BN348_RS06510

Oxidative phosphorylation
1. Inorganic Diphosphatase, EC 3.6.1.1
   H2O + Diphosphate -> H+ + 2 phosphate  (cytosol)

Biosynthesis of siderophore group nonribosomal peptides
1. Isochorismate pyruvate-lyase (salicylate-forming), EC 4.1.99.-
   Isochorismate -> Pyruvate + Salicylic acid, o-Hydroxybenzoic acid  (cytosol)
   Genes: BN348_RS12645

Sulfur metabolism
1. sulfite reductase (NADPH2), EC 1.8.2.2
   3 H2O + Hydrogen sulfide + 3 NADP+ <-> 5 H+ + 3 NADPH + Sulfite  (cytosol)
2. Thioredoxin reductase (EC 1.8.1.9)
   H+ + NADPH + Oxidized thioredoxin <-> NADP+ + Reduced thioredoxin  (cytosol)
   Genes: BN348_RS10640

ROS detoxification
1. hydrogen peroxide reductase (thioredoxin), EC 1.11.1.7
   Hydrogen peroxide + Reduced thioredoxin -> 2 H2O + Oxidized thioredoxin  (cytosol)
   Genes: BN348_RS01240 or BN348_RS03840
2. Hydrogen-Peroxide:Hydrogen-Peroxide Oxidoreductase Ec:1.11.1.6
   2 Hydrogen peroxide -> 2 H2O + O2  (cytosol)
   Genes: BN348_RS08240

Others
1. Peptide-methionine thioredoxin-disulfide S-oxidoreductase
   H2O + Peptide-L-methionine + Oxidized thioredoxin <-> Peptide-L-methionine (R)-S-oxide + Reduced thioredoxin  (cytosol)
   Genes: BN348_RS04925

Tyrosine metabolism
1. Tyrosine Transaminase, EC 2.6.1.1, 2.6.1.5, 2.6.1.57, 2.6.1.9
   2-Oxoglutarate + L-tyrosine <-> 3-(4-hydroxyphenyl)pyruvate + L-glutamate  (cytosol)
   Genes: (BN348_RS10685 or BN348_RS02885) or (BN348_RS04885 and unknown gene)